AGORA2 Mesorhizobium loti MAFF303099: Vitamin B6 metabolism
Organism: Mesorhizobium loti MAFF303099
16 reactions and 22 genes.
Reactions are grouped by the subsystem they have in other AGORA2 strains.

1. 2-(Acetamidomethylene)succinate amidohydrolase (deaminating,decarboxylating) (2ACAMSUCCAH)
   2-(Acetamidomethylene)succinate + 2 H2O + H+ → Acetate + CO2 + Ammonium + Succinic semialdehyde  (cytoplasm)
   Genes: g.571.peg.4778
   MetaNetX MNXR93730

2. Erythronate 4-phosphate (4per) dehydrogenase (PERD), EC 1.1.1.290
   4-Phospho-D-erythronate + NAD+ ⇌ H+ + NADH + 2-Oxo-3-hydroxy-4-phosphobutanoate  (cytoplasm)
   Genes: 266835.9.2680_4.peg or 266835.9.3083_4.peg or 266835.9.3735_4.peg or 266835.9.5680_4.peg or 266835.9.5806_4.peg
   MetaNetX MNXR4160

3. O-Phospho-4-hydroxy-L-threonine:2-oxoglutarate aminotransferase (OHPBAT), EC 2.6.1.52
   L-glutamate + 2-Oxo-3-hydroxy-4-phosphobutanoate ⇌ 2-Oxoglutarate + O-Phospho-4-hydroxy-L-threonine  (cytoplasm)
   Genes: 266835.9.3084.peg
   MetaNetX MNXR32039

4. 4-Hydroxy-L-threonine synthase (4HTHRS), EC 4.2.3.1
   H2O + O-Phospho-4-hydroxy-L-threonine → 4-Hydroxy-L-threonine + phosphate  (cytoplasm)
   Genes: g.571.peg.5404 or g.571.peg.6588
   MetaNetX MNXR239

5. Pyridoxine 5-phosphate synthase (PDX5PS), EC 2.6.99.2
   1-deoxy-D-xylulose 5-phosphate + NAD+ + O-Phospho-4-hydroxy-L-threonine → CO2 + 2 H2O + H+ + NADH + Pyridoxine 5-phosphate + phosphate  (cytoplasm)
   Genes: 266835.1.peg.1117

6. Pyridoxine 5-Phosphate Oxidase (PDX5PO), EC 1.4.3.5
   O2 + Pyridoxine 5-phosphate → Hydrogen peroxide + Pyridoxal 5-phosphate  (cytoplasm)
   Genes: 266835.9.5953.peg
   MetaNetX MNXR4138

7. Pyridoxal 5-Phosphate Phosphatase (PYDXPP), EC 3.1.3.74
   H2O + Pyridoxal 5-phosphate → phosphate + Pyridoxal  (cytoplasm)
   Genes: 266835.9.3824_15.peg
   Rhea 20536; KEGG R00173; MetaNetX MNXR103368

8. Pyridoxal Kinase (PYDXK), EC 2.7.1.35
   ATP + Pyridoxal → ADP + H+ + Pyridoxal 5-phosphate  (cytoplasm)
   Genes: 266835.9.3265_11.peg
   Rhea 10227; KEGG R00174; MetaNetX MNXR103361

9. pyridoxine 5-phosphate oxidase (anaerboic (PDX5PO2), EC 1.4.3.5
   NAD+ + Pyridoxine 5-phosphate → H+ + NADH + Pyridoxal 5-phosphate  (cytoplasm)
   Genes: 266835.1.peg.5868

10. NAD-dependent threonine 4-phosphate dehydrogenase (PHTHRDH), EC 1.1.1.262
   NAD+ + O-Phospho-4-hydroxy-L-threonine ⇌ 2-Amino-3-oxo-4-phosphonooxybutyrate + H+ + NADH  (cytoplasm)
   Genes: 266835.9.6295_6.peg
   MetaNetX MNXR85368

11. 4-hydroxythreonine-4-phosphate dehydrogenase (AMOPBHL), EC 1.1.1.262
   2-Amino-3-oxo-4-phosphonooxybutyrate + H+ → 3-Amino-2-oxopropyl phosphate + CO2  (cytoplasm)
   Genes: g.571.peg.5683
   MetaNetX MNXR85587

12. pyridoxine 5-phosphate synthase (PDX5PSYN), EC 2.6.99.2
   3-Amino-2-oxopropyl phosphate + 1-deoxy-D-xylulose 5-phosphate → 2 H2O + H+ + Pyridoxine 5-phosphate + phosphate  (cytoplasm)
   Genes: 266835.9.1145.peg
   MetaNetX MNXR8716

13. Pyridoxamine Kinase (PYDAMK), EC 2.7.1.35
   ATP + Pyridoxamine → ADP + H+ + Pyridoxamine 5-phosphate  (cytoplasm)
   Genes: g.571.peg.2755 or g.571.peg.5214 or g.571.peg.5534
   Rhea 25107; KEGG R02493; MetaNetX MNXR103357

14. Pyridoxamine 5-Phosphate Oxidase (PYAM5POr), EC 1.4.3.5
   H2O + O2 + Pyridoxamine 5-phosphate → Hydrogen peroxide + Ammonium + Pyridoxal 5-phosphate  (cytoplasm)
   Genes: 266835.1.peg.5868
   MetaNetX MNXR84084

15. Pyridoxine Kinase (PYDXNK), EC 2.7.1.35
   ATP + Pyridoxine → ADP + H+ + Pyridoxine 5-phosphate  (cytoplasm)
   Genes: g.571.peg.2755 or g.571.peg.5534 or g.571.peg.5214
   Rhea 25111; KEGG R01909; MetaNetX MNXR103362

16. Pyridoxine:Oxygen Oxidoreductase (Deaminating) irreversible (r0389i)
   O2 + Pyridoxine → Hydrogen peroxide + Pyridoxal  (cytoplasm)
   Genes: g.571.peg.4531 or g.571.peg.4635 or g.571.peg.4531 or g.571.peg.4635